Tyrosine metabolism - Psychromonas ingrahamii
KEGG pathway pin00350
Organism: Psychromonas ingrahamii (Prokaryotes > Bacteria > other Gammaproteobacteria > Psychromonas)
Derived from the reference map by orthology, which does not show that the pathway is active here.
Class: Metabolism > Amino acid metabolism

Reactions
  L-Tyrosine <=> 3-(4-Hydroxyphenyl)pyruvate. L-Tyrosine + 2-Oxoglutarate <=> 3-(4-Hydroxyphenyl)pyruvate + L-Glutamate (R00734, EC 2.6.1.57, 2.6.1.9). Catalysed by histidinol-phosphate aminotransferase: Ping_1116, Ping_1655; aromatic-amino-acid transaminase: Ping_1976.
  Tyramine => 4-Hydroxyphenylacetaldehyde. Tyramine + H2O + Oxygen <=> 4-Hydroxyphenylacetaldehyde + Ammonia + Hydrogen peroxide (R02382, EC 1.4.3.4). Catalysed by monoamine oxidase: Ping_1791.
  Succinate semialdehyde => Succinate. Succinate semialdehyde + NAD+ + H2O <=> Succinate + NADH + H+ (R00713, EC 1.2.1.16). Catalysed by succinate-semialdehyde dehydrogenase / glutarate-semialdehyde dehydrogenase: Ping_1888, Ping_2783.
  Succinate semialdehyde => Succinate. Succinate semialdehyde + NADP+ + H2O <=> Succinate + NADPH + H+ (R00714, EC 1.2.1.16, 1.2.1.79). Catalysed by succinate-semialdehyde dehydrogenase / glutarate-semialdehyde dehydrogenase: Ping_1888, Ping_2783.
  Dopamine => 3,4-Dihydroxyphenylacetaldehyde. Dopamine + H2O + Oxygen <=> 3,4-Dihydroxyphenylacetaldehyde + Ammonia + Hydrogen peroxide (R04300, EC 1.4.3.4). Catalysed by monoamine oxidase: Ping_1791.
  3-Methoxytyramine => 3-Methoxy-4-hydroxyphenylacetaldehyde. 3-Methoxytyramine + H2O + Oxygen <=> 3-Methoxy-4-hydroxyphenylacetaldehyde + Hydrogen peroxide + Ammonia (R04890, EC 1.4.3.4). Catalysed by monoamine oxidase: Ping_1791.
  L-Noradrenaline => 3,4-Dihydroxymandelaldehyde. L-Noradrenaline + H2O + Oxygen <=> 3,4-Dihydroxymandelaldehyde + Ammonia + Hydrogen peroxide (R02532, EC 1.4.3.4). Catalysed by monoamine oxidase: Ping_1791.
  L-Normetanephrine => 3-Methoxy-4-hydroxyphenylglycolaldehyde. L-Normetanephrine + H2O + Oxygen <=> 3-Methoxy-4-hydroxyphenylglycolaldehyde + Ammonia + Hydrogen peroxide (R04893, EC 1.4.3.4). Catalysed by monoamine oxidase: Ping_1791.
  L-Adrenaline => 3,4-Dihydroxymandelaldehyde. L-Adrenaline + H2O + Oxygen <=> 3,4-Dihydroxymandelaldehyde + Methylamine + Hydrogen peroxide (R02919, EC 1.4.3.4). Catalysed by monoamine oxidase: Ping_1791.
  L-Metanephrine => 3-Methoxy-4-hydroxyphenylglycolaldehyde. L-Metanephrine + H2O + Oxygen <=> 3-Methoxy-4-hydroxyphenylglycolaldehyde + Hydrogen peroxide + Methylamine (R04894, EC 1.4.3.4). Catalysed by monoamine oxidase: Ping_1791.
  3,4-Dihydroxyphenylethyleneglycol <=> 3,4-Dihydroxymandelaldehyde. 3,4-Dihydroxyphenylethyleneglycol + NAD+ <=> 3,4-Dihydroxymandelaldehyde + NADH + H+ (R04880, EC 1.1.1.1). Catalysed by S-(hydroxymethyl)glutathione dehydrogenase / alcohol dehydrogenase: Ping_3530; acetaldehyde dehydrogenase / alcohol dehydrogenase: Ping_3315.
